2787628.3 (emmamglass/ProbioticsAndWomensHealth): Pantothenate and CoA biosynthesis
Organism: Treponema peruense
13 reactions and 12 genes.
The model file names no subsystems; reactions are grouped by the subsystem or pathway that their identifiers have in BiGG, VMH, KEGG or MetaCyc, so a group may be only a fragment of its pathway.
The model names genes by KEGG entries, such as tsu:Tresu_2055. These are probably homologs, not this organism's own genes.

reaction | equation | compartment | EC | gene rule | PMID
Acetolactate Synthase | 2 Pyruvate + H+ -> ALCTT + CO2 | cytosol | 2.2.1.6 | tsu:Tresu_2055 or tsu:Tresu_1469 or tsu:Tresu_0381 | -
2,3-Dihydroxy-3-Methylbutanoate:Nadp+ Oxidoreductase (Isomerizing) | NADPH + H+ + ALCTT <-> NADP + 2,3-Dihydroxy-isovalerate | cytosol | 1.1.1.86 | tsu:Tresu_0805 | -
2,3-Dihydroxy-3-methylbutanoate hydro-lyase | 2,3-Dihydroxy-isovalerate -> H2O + 3-Methyl-2-oxobutanoate | cytosol | 4.2.1.9 | tsu:Tresu_2056 | -
ATP:pantothenate 4'-phosphotransferase | Pantetheine + ATP <-> Phosphopantetheine + ADP + H+ | cytosol | 2.7.1.33, 2.7.1.34 | tsu:Tresu_1135 | -
Pantetheine-Phosphate Adenylyltransferase | ATP + Phosphopantetheine -> PPi + Dephospho-CoA | cytosol | 2.7.7.3 | tsu:Tresu_1212 | -
Dephospho-Coa Kinase | Dephospho-CoA + ATP -> ADP + CoA + H+ | cytosol | 2.7.1.24 | tsu:Tresu_0448 | -
Dephospho-CoA nucleotidohydrolase | H2O + Dephospho-CoA <-> AMP + 2 H+ + Phosphopantetheine | cytosol | 3.6.1.9 | pca:Pcar_1432 | -
ATP:pantothenate 4'-phosphotransferase | PAN + ATP <-> ADP + H+ + 4-phosphopantothenate | cytosol | 2.7.1.33 | tsu:Tresu_1135 | -
(R)-4'-Phosphopantothenate:L-Cysteine Ligase | 4-phosphopantothenate + CTP + L-Cysteine -> PPi + CMP + 2 H+ + (R)-4'-Phosphopantothenoyl-L-cysteine | cytosol | 6.3.2.5 | tsu:Tresu_2360 | -
N-[(R)-4'-Phosphopantothenoyl]-L-cysteine carboxy-lyase | (R)-4'-Phosphopantothenoyl-L-cysteine + H+ -> Phosphopantetheine + CO2 | cytosol | 4.1.1.36 | tsu:Tresu_2360 | -
ATP:pantothenate 4'-phosphotransferase | N-Pantothenoylcysteine + ATP <-> ADP + H+ + (R)-4'-Phosphopantothenoyl-L-cysteine | cytosol | 2.7.1.33 | tsu:Tresu_1135 | -
(R)-Pantoate:NADP+ 2-oxidoreductase | Pantoate + NADP <-> 2-Dehydropantoate + NADPH + H+ | cytosol | 1.1.1.169 | sdz:Asd1617_00381 | -
CoA:apo-[acyl-carrier-protein] pantetheinephosphotransferase | apo-ACP + CoA <-> Adenosine 3-5-bisphosphate + ACP | cytosol | 2.7.8.-, 2.7.8.7 | tsu:Tresu_1154 | -

Genes: tsu:Tresu_2055, tsu:Tresu_1469, tsu:Tresu_0381, tsu:Tresu_2056, tsu:Tresu_2360, tsu:Tresu_1135, tsu:Tresu_0448, tsu:Tresu_0805, tsu:Tresu_1212, sdz:Asd1617_00381, tsu:Tresu_1154, pca:Pcar_1432